A KEGG organism pathway
Organism: Dyella japonica (Prokaryotes > Bacteria > other Gammaproteobacteria > Dyella)
The steps and any description are KEGG's general ones. This genome's genes are matched to them by orthology.

Genes
* HY57_01030: hypothetical protein [K12373; EC 3.2.1.52]
* HY57_02385: beta-hexosaminidase [K12373; EC 3.2.1.52]
* HY57_12945: hypothetical protein [K12373; EC 3.2.1.52]
* HY57_12990: beta-hexosaminidase [K12373; EC 3.2.1.52]
* HY57_06725: beta-mannosidase [K01192; EC 3.2.1.25]
* HY57_01190: alpha-L-fucosidase [K01206; EC 3.2.1.51]
* HY57_13000: alpha-L-fucosidase [K01206; EC 3.2.1.51]
* HY57_14330: N(4)-(beta-N-acetylglucosaminyl)-L-asparaginase [K01444; EC 3.5.1.26]

This pathway is Other glycan degradation - Dyella japonica.
KEGG pathway dja00511
Class: Metabolism > Glycan biosynthesis and metabolism
